Organism: Zoogloea ramigera. Proteins placed by automatic annotation (unreviewed entries).

Member: phosphatidylglycerol--prolipoprotein diacylglyceryl transferase (EC 2.5.1.145). Genes: lgt (ZRA01_30090, A0A4Y4CX77)
  L-cysteinyl-[prolipoprotein] + a 1,2-diacyl-sn-glycero-3-phospho-(1'-sn-glycerol) = an S-1,2-diacyl-sn-glyceryl-L-cysteinyl-[prolipoprotein] + sn-glycerol 1-phosphate + H(+) [RHEA:56712]

Pathway: lipoprotein biosynthesis (diacylglyceryl transfer) (protein modification) in Zoogloea ramigera.
